FAD biosynthesis in Methanolobus tindarius DSM 2278

Class: Cofactor biosynthesis. Proteins placed by automatic annotation (unreviewed entries).

Sub-pathway: FAD from FMN
Step 1 of 1: FAD synthase (EC 2.7.7.2). Genes: ribL (MettiDRAFT_0283, W9DP76)
  FMN + ATP + H(+) = FAD + diphosphate [RHEA:17237]
